Pathway: Thiamine metabolism - Glutamicibacter mishrai
KEGG pathway gmi00730
Organism: Glutamicibacter mishrai (Prokaryotes > Bacteria > Actinomycetota > Glutamicibacter)
Genes are placed on KEGG's reference pathway by orthology. The organism may not use every step.
Only part of this genome's gene assignments is listed here.
Class: Metabolism > Metabolism of cofactors and vitamins

Thiamine salvage pathway, HMP/HET => TMP (module M00899, complete in this genome):
(1) 5-(2-Hydroxyethyl)-4-methylthiazole => 4-Methyl-5-(2-phosphooxyethyl)thiazole. ATP + 5-(2-Hydroxyethyl)-4-methylthiazole <=> ADP + 4-Methyl-5-(2-phosphooxyethyl)thiazole (R04448, EC 2.7.1.50). Catalysed by hydroxyethylthiazole kinase: thiM (NMP99_00350).
(2) New starting compound: 4-Amino-5-hydroxymethyl-2-methylpyrimidine => 4-Amino-2-methyl-5-(phosphooxymethyl)pyrimidine. ATP + 4-Amino-5-hydroxymethyl-2-methylpyrimidine <=> ADP + 4-Amino-2-methyl-5-(phosphooxymethyl)pyrimidine (R03471, EC 2.7.1.49). Catalysed by hydroxymethylpyrimidine kinase / phosphomethylpyrimidine kinase / thiamine-phosphate diphosphorylase: thiD (NMP99_00340).
(3) 4-Amino-2-methyl-5-(phosphooxymethyl)pyrimidine => 4-Amino-5-hydroxymethyl-2-methylpyrimidine diphosphate. ATP + 4-Amino-2-methyl-5-(phosphooxymethyl)pyrimidine <=> ADP + 4-Amino-5-hydroxymethyl-2-methylpyrimidine diphosphate (R04509, EC 2.7.4.7). Catalysed by hydroxymethylpyrimidine kinase / phosphomethylpyrimidine kinase / thiamine-phosphate diphosphorylase: thiD.
(4) 4-Amino-5-hydroxymethyl-2-methylpyrimidine diphosphate + 4-Methyl-5-(2-phosphooxyethyl)thiazole => Thiamin monophosphate. 4-Amino-5-hydroxymethyl-2-methylpyrimidine diphosphate + 4-Methyl-5-(2-phosphooxyethyl)thiazole <=> Diphosphate + Thiamin monophosphate (R03223, EC 2.5.1.3). Catalysed by thiamine-phosphate pyrophosphorylase: thiE (NMP99_00345); hydroxymethylpyrimidine kinase / phosphomethylpyrimidine kinase / thiamine-phosphate diphosphorylase: thiD.

Thiamine biosynthesis, prokaryotes, AIR (+ DXP/glycine) => TMP/TPP (module M00895, partly present):
(1) Sulfur-carrier protein => Adenylyl-[sulfur-carrier protein]. Reaction R07459.
(2) Adenylyl-[sulfur-carrier protein] => Thiocarboxy-[sulfur-carrier protein]. Reaction R07461.
(3) New starting compound: Glycine => Iminoglycine. Glycine + Oxygen <=> Iminoglycine + Hydrogen peroxide (R07463, EC 1.4.3.19). Catalysed by glycine oxidase: thiO (NMP99_11175).
(4) 1-Deoxy-D-xylulose 5-phosphate + Iminoglycine + Thiocarboxy-[sulfur-carrier protein] => 2-[(2R,5Z)-2-Carboxy-4-methylthiazol-5(2H)-ylidene]ethyl phosphate. 1-Deoxy-D-xylulose 5-phosphate + Iminoglycine + Thiocarboxy-[sulfur-carrier protein] <=> 2-[(2R,5Z)-2-Carboxy-4-methylthiazol-5(2H)-ylidene]ethyl phosphate + Sulfur-carrier protein + 2 H2O (R10247, EC 2.8.1.10). Catalysed by thiazole synthase: NMP99_11165.
(5) 2-[(2R,5Z)-2-Carboxy-4-methylthiazol-5(2H)-ylidene]ethyl phosphate => 2-(2-Carboxy-4-methylthiazol-5-yl)ethyl phosphate. Reaction R09977.
(6) New starting compound: Aminoimidazole ribotide => 4-Amino-2-methyl-5-(phosphooxymethyl)pyrimidine. Aminoimidazole ribotide + S-Adenosyl-L-methionine <=> 4-Amino-2-methyl-5-(phosphooxymethyl)pyrimidine + 5'-Deoxyadenosine + L-Methionine + Formate + CO (R03472, EC 4.1.99.17). Catalysed by phosphomethylpyrimidine synthase: thiC (NMP99_12380).
(7) 4-Amino-2-methyl-5-(phosphooxymethyl)pyrimidine => 4-Amino-5-hydroxymethyl-2-methylpyrimidine diphosphate. Reaction R04509 (thiD), as in step 3 of module M00899.
(8) 4-Amino-5-hydroxymethyl-2-methylpyrimidine diphosphate + 2-(2-Carboxy-4-methylthiazol-5-yl)ethyl phosphate => Thiamin monophosphate. 4-Amino-5-hydroxymethyl-2-methylpyrimidine diphosphate + 2-(2-Carboxy-4-methylthiazol-5-yl)ethyl phosphate <=> Thiamin monophosphate + Diphosphate + CO2 (R10712, EC 2.5.1.3). Catalysed by thiamine-phosphate pyrophosphorylase: thiE; hydroxymethylpyrimidine kinase / phosphomethylpyrimidine kinase / thiamine-phosphate diphosphorylase: thiD.
(9) Thiamin monophosphate => Thiamin diphosphate. ATP + Thiamin monophosphate <=> ADP + Thiamin diphosphate (R00617, EC 2.7.4.16). Catalysed by thiamine-monophosphate kinase: thiL (NMP99_07450).

Further reactions:
- Thiamin monophosphate => Thiamine. Thiamin monophosphate + H2O <=> Thiamine + Orthophosphate (R02135, EC 3.1.3.100). Catalysed by ribosome biogenesis GTPase / thiamine phosphate phosphatase: rsgA (NMP99_06505).
- Thiamin diphosphate => Thiamin monophosphate. Thiamin diphosphate + H2O <=> Thiamin monophosphate + Orthophosphate (R00615, EC 3.6.1.-). Catalysed by ribosome biogenesis GTPase / thiamine phosphate phosphatase: rsgA.
- Thiamin diphosphate => Thiamin triphosphate. Thiamin diphosphate + ADP <=> Thiamin triphosphate + AMP (R11319, EC 2.7.4.3). Catalysed by adenylate kinase: NMP99_11995.
- D-Glyceraldehyde 3-phosphate + Pyruvate => 1-Deoxy-D-xylulose 5-phosphate. Pyruvate + D-Glyceraldehyde 3-phosphate <=> 1-Deoxy-D-xylulose 5-phosphate + CO2 (R05636, EC 2.2.1.7). Catalysed by 1-deoxy-D-xylulose-5-phosphate synthase: dxs (NMP99_10305).
- [Enzyme]-cysteine + L-Cysteine => [Enzyme]-S-sulfanylcysteine. [Enzyme]-cysteine + L-Cysteine <=> [Enzyme]-S-sulfanylcysteine + L-Alanine (R07460, EC 2.8.1.7). Catalysed by cysteine desulfurase: NMP99_07095, NMP99_10790.

Modules complete in this genome:
- Thiamine salvage pathway, HMP/HET => TMP (M00899)
